# Galactose metabolism - Xanthomonas indica
KEGG pathway xin00052
Organism: Xanthomonas indica (Prokaryotes > Bacteria > other Gammaproteobacteria > Xanthomonas)
Derived from the reference map by orthology, which does not show that the pathway is active here.
Only part of this genome's gene assignments is listed here.
Class: Metabolism > Carbohydrate metabolism

Reactions
D-Galactose <=> alpha-D-Galactose (R10619, EC 5.1.3.3). Catalysed by aldose 1-epimerase: Q7W82_08895.
D-Galactonate => 2-Dehydro-3-deoxy-D-galactonate. D-Galactonate <=> 2-Dehydro-3-deoxy-D-galactonate + H2O (R03033, EC 4.2.1.6). Catalysed by galactonate dehydratase: dgoD (Q7W82_12115).
Lactose => alpha-D-Glucose + D-Galactose. Lactose + H2O <=> alpha-D-Glucose + D-Galactose (R01678, EC 3.2.1.23). Catalysed by beta-galactosidase: galA (Q7W82_08985), galA (Q7W82_19395).
alpha-D-Glucose <=> alpha-D-Glucose 6-phosphate. ATP + alpha-D-Glucose <=> ADP + alpha-D-Glucose 6-phosphate (R01786, EC 2.7.1.2). Catalysed by glucokinase: Q7W82_17145.
Galactan => D-Galactose. Galactan + H2O <=> D-Galactose + Galactan (R01105, EC 3.2.1.23). Catalysed by beta-galactosidase: galA.
D-Glucose 1-phosphate <=> UDP-glucose. UTP + D-Glucose 1-phosphate <=> Diphosphate + UDP-glucose (R00289, EC 2.7.7.9). Catalysed by UTP--glucose-1-phosphate uridylyltransferase: galU (Q7W82_13845).

Modules complete in this genome
Galactonate degradation, De Ley-Doudoroff pathway, galactonate => glycerate-3P (M00552)
